glucosinolate biosynthesis from tetrahomomethionine

Organism: Zea mays HP301
Source: MaizeGDB_E2P2_HP301 E2P2 pathway table (computationally predicted pathway/genome database)

Identifier: PWYQT-4473
Pathway class: Glucosinolate Biosynthesis
Linked pathways: 8-(methylsulfanyl)-2-oxooctanoate -> aliphatic glucosinolate biosynthesis, side chain elongation cycle
Evidence in the reference record: experimental
References: PMID 19483696, 20303821, 18799661

Summary (from the reference record of this pathway):
Glucosinolates are nitrogen and sulfur containing secondary metabolites found mainly in the order Capparales, which includes crop plants such as oilseed rape, and the model plant Arabidopsis of the Brassicaceae family. Glucosinolates play an important role in plant defense. They also give the typical sharp taste and odor to many members of the Brassicaceae family such as mustard. Glucosinolates are derived from amino acids including methionine, phenylalanine and tyrosine, or tryptophan and are grouped into aliphatic, aromatic, and indolic glucosinolates, respectively. Most of our knowledge on glucosinolate metabolism came from studies in Arabidopsis. Arabidopsis accumulates over 30 different glucosinolates, of which the majority are aliphatic glucosinolates derived from chain elongated methionine (range from homomethionine to hexahomomethionine) (compare aliphatic glucosinolate biosynthesis, side chain elongation cycle). The profile of these glucosinolates varies a lot among Arabidopsis ecotypes, a result of allelic variation of the genes involved in glucosinolate biosynthesis. The conversion of aldoxime to thiohydroximate in glucosinolate biosynthesis involves the incorporation of reduced sulfur. Cysteine was previously suggested to be the sulfur-donor. Recent evidence indicates, however, glutathione is more likely to be the sulfur-donating molecule [PMID 19483696].

Steps:
1. L-tetrahomomethionine + 2 dioxygen + 2 reduced [NADPH-hemoprotein reductase] => 3 H2O + CO2 + 2 oxidized [NADPH-hemoprotein reductase] + (E)-7-(methylthio)heptanaldoxime (EC 1.14.14; RXNQT-4311)
   no enzyme is linked to this step in the database
2. (E)-7-(methylthio)heptanaldoxime + dioxygen + a reduced [NADPH-hemoprotein reductase] => 1-aci-nitro-7-(methylsulfanyl)heptane + H2O + an oxidized [NADPH-hemoprotein reductase] (RXN-11417)
   no enzyme is linked to this step in the database
3. 1-aci-nitro-7-(methylsulfanyl)heptane + glutathione => (E)-1-(glutathion-S-yl)-N-hydroxy-ω-(methylsulfanyl)heptan-1-imine + H2O (RXN-11425; spontaneous)
4. (E)-1-(glutathion-S-yl)-N-hydroxy-ω-(methylsulfanyl)heptan-1-imine + H2O => (E)-1-(L-cysteinylglycin-S-yl)-N-hydroxy-ω-(methylsulfanyl)heptan-1-imine + L-glutamate (EC 3.4.19.16; RXN-11433)
   enzyme: glucosinolate gamma-glutamyl hydrolase, encoded by Zm00027ab053740, Zm00027ab100490, Zm00027ab210510, Zm00027ab221130
5. (E)-1-(L-cysteinylglycin-S-yl)-N-hydroxy-ω-(methylsulfanyl)heptan-1-imine + H2O => 7-(methylthio)heptyl-thiohydroximate + L-seryl-glycine (EC 4.4.1; RXN-11441)
   no enzyme is linked to this step in the database
6. UDP-α-D-glucose + 7-(methylthio)heptyl-thiohydroximate => H+ + 6-(methylthio)hexyldesulfoglucosinolate + UDP (EC 2.4.1.195; RXNQT-4326)
   no enzyme is linked to this step in the database
7. 6-(methylthio)hexyldesulfoglucosinolate + 3'-phosphoadenylyl-sulfate => adenosine 3',5'-bisphosphate + H+ + 6-(methylthio)hexyl-glucosinolate (EC 2.8.2; RXNQT-4331)
   enzyme: enzyme, encoded by Zm00027ab053520
8. 6-(methylthio)hexyl-glucosinolate + dioxygen + NADPH + H+ => 6-methylsulfinylhexyl-glucosinolate + H2O + NADP+ (EC 1.14.13.237; RXNQT-4336)
   enzyme: aliphatic glucosinolate S-oxygenase, encoded by Zm00027ab000460, Zm00027ab023000, Zm00027ab023410, Zm00027ab023480, Zm00027ab303670

Genes (10): Zm00027ab053740, Zm00027ab100490, Zm00027ab210510, Zm00027ab221130, Zm00027ab053520, Zm00027ab000460, Zm00027ab023000, Zm00027ab023410, Zm00027ab023480, Zm00027ab303670
